Urea cycle in Loxia curvirostra

Class: Nitrogen metabolism. Proteins placed by automatic annotation (unreviewed entries).

Sub-pathway: (N(omega)-L-arginino)succinate from L-aspartate and L-citrulline
Step 1 of 1: argininosuccinate synthase (EC 6.3.4.5). Genes: Ass1 (LOXCUR_R00341, A0A7K7IS21)
  L-citrulline + L-aspartate + ATP = 2-(N(omega)-L-arginino)succinate + AMP + diphosphate + H(+) [RHEA:10932]
